Cell cycle > interphase > DNA replication > telomere replication > telomerase ribonucleoprotein complex > TERT reverse transcriptase protein component
Arabidopsis thaliana, MapMan bin assignment (Mercator4 X4, Ensembl Plants 39)

Identifier: 13.2.2.5.1.1
Parent bin: Cell cycle > interphase > DNA replication > telomere replication > telomerase ribonucleoprotein complex

Genes assigned to this bin (1):
- TERT (telomerase reverse transcriptase)
